Clusters of the STRING functional association network
Organism: Oryza punctata
Each line gives the genes, then the name.

A0A0E0JEQ2, A0A0E0JIM7, A0A0E0JLV7, A0A0E0JQ02, A0A0E0JQ84, A0A0E0JTN6, A0A0E0JZA1, A0A0E0K231, A0A0E0K4N8, A0A0E0K512, A0A0E0K532, A0A0E0K898, A0A0E0KFE9, A0A0E0KWS4, A0A0E0KWX2, A0A0E0L424, A0A0E0LKQ8, A0A0E0LMX5, A0A0E0LUA4, A0A0E0LZR5, A0A0E0M0Q5, A0A0E0M6M4, A0A0E0MK55, A0A0E0MPC4 -> Mixed, incl. cytochrome-b5 reductase activity, acting on NAD(P)H, and Permease family
A0A0E0JEQ2, A0A0E0JIM7, A0A0E0JLV7, A0A0E0JQ02, A0A0E0JQ84, A0A0E0JTN6, A0A0E0JZA1, A0A0E0K4N8, A0A0E0K512, A0A0E0K532, A0A0E0K898, A0A0E0KWS4, A0A0E0KWX2, A0A0E0L424, A0A0E0LKQ8, A0A0E0LMX5, A0A0E0M0Q5, A0A0E0M6M4, A0A0E0MK55 -> Mixed, incl. cytochrome-b5 reductase activity, acting on NAD(P)H, and Amidohydrolase family
A0A0E0JEQ2, A0A0E0JIM7, A0A0E0JQ02, A0A0E0JQ84, A0A0E0JTN6, A0A0E0K4N8, A0A0E0K512, A0A0E0K898, A0A0E0KWS4, A0A0E0KWX2, A0A0E0L424, A0A0E0LKQ8, A0A0E0LMX5, A0A0E0M6M4 -> Mixed, incl. cytochrome-b5 reductase activity, acting on NAD(P)H, and Amidohydrolase family
A0A0E0JEQ2, A0A0E0JQ84, A0A0E0JTN6, A0A0E0KWS4, A0A0E0L424, A0A0E0LMX5 -> NADH:cytochrome b5 reductase-like, and Pyrimidine biosynthesis
A0A0E0JDQ2, A0A0E0JMR6, A0A0E0KII4, A0A0E0KM08, A0A0E0L238, A0A0E0L240, A0A0E0L5C6, A0A0E0L6N6, A0A0E0LL24, A0A0E0LM27, A0A0E0LM37, A0A0E0MCW8 -> Mixed, incl. Peptidyl-tRNA hydrolase, and Exo-beta-D-glucosaminidase, Ig-fold domain
A0A0E0JDQ2, A0A0E0KII4, A0A0E0KM08, A0A0E0L238, A0A0E0L240, A0A0E0LM27 -> Mixed, incl. Exo-beta-D-glucosaminidase, Ig-fold domain, and Oleamide hydrolase activity
A0A0E0JNY8, A0A0E0JR87, A0A0E0JRF0, A0A0E0K3C9, A0A0E0KEK2, A0A0E0KFB4, A0A0E0L155, A0A0E0L1M0, A0A0E0LKU0, A0A0E0MF28, A0A0E0MP37 -> Mixed, incl. Guanine transport, and Caffeine metabolism
A0A0E0JRF0, A0A0E0KEK2, A0A0E0KFB4, A0A0E0L1M0, A0A0E0LKU0 -> Caffeine metabolism, and Urate catabolic process
A0A0E0JR87, A0A0E0K3C9, A0A0E0L155, A0A0E0MF28, A0A0E0MP37 -> Guanine transport
A0A0E0JFL4, A0A0E0JJF9, A0A0E0JPM3, A0A0E0JS16, A0A0E0JTQ5, A0A0E0JUM6, A0A0E0K8C6, A0A0E0KAL0, A0A0E0KDR6, A0A0E0KJ06, A0A0E0KSB8, A0A0E0L113, A0A0E0L2E5, A0A0E0L4C8, A0A0E0L719, A0A0E0L7F8, A0A0E0L7N1, A0A0E0LC89, A0A0E0LD97, A0A0E0LFV7, A0A0E0LM68, A0A0E0LNC0, A0A0E0LPG7, A0A0E0LR31, A0A0E0LRL8, A0A0E0LVU4, A0A0E0LY02, A0A0E0M667, A0A0E0M7Z8, A0A0E0MDF7, A0A0E0MJL5, A0A0E0MKT8, A0A0E0MKT9 -> Mixed, incl. Superoxide dismutase activity, and NADPH-dependent FMN reductase-like
A0A0E0JQ25, A0A0E0KCB4, A0A0E0KJM8, A0A0E0M826, A0A0E0MJI8 -> Mixed, incl. Regulation of nucleocytoplasmic transport, and Rejection of pollen from other species
A0A0E0JFL4, A0A0E0JJF9, A0A0E0JPM3, A0A0E0JTQ5, A0A0E0JUM6, A0A0E0K8C6, A0A0E0KAL0, A0A0E0KDR6, A0A0E0KJ06, A0A0E0L113, A0A0E0L2E5, A0A0E0L4C8, A0A0E0L719, A0A0E0L7F8, A0A0E0L7N1, A0A0E0LC89, A0A0E0LFV7, A0A0E0LM68, A0A0E0LNC0, A0A0E0LPG7, A0A0E0LR31, A0A0E0LRL8, A0A0E0LVU4, A0A0E0LY02, A0A0E0M667, A0A0E0M7Z8, A0A0E0MDF7, A0A0E0MJL5 -> Mixed, incl. Superoxide dismutase activity, and NADPH-dependent FMN reductase-like
A0A0E0JFL4, A0A0E0JUM6, A0A0E0K8C6, A0A0E0KAL0, A0A0E0KDR6, A0A0E0L113, A0A0E0L2E5, A0A0E0L719, A0A0E0L7F8, A0A0E0L7N1, A0A0E0LC89, A0A0E0LFV7, A0A0E0LNC0, A0A0E0LPG7, A0A0E0LVU4, A0A0E0LY02 -> Superoxide dismutase activity, and Catalase activity
A0A0E0KAL0, A0A0E0KDR6, A0A0E0L113, A0A0E0L719, A0A0E0L7N1, A0A0E0LY02 -> Superoxide dismutase activity
A0A0E0JUM6, A0A0E0K8C6, A0A0E0L2E5, A0A0E0LC89, A0A0E0LFV7, A0A0E0LNC0 -> Catalase activity, and Glyoxalase III activity
A0A0E0JJF9, A0A0E0JPM3, A0A0E0JTQ5, A0A0E0KJ06, A0A0E0L4C8, A0A0E0LM68, A0A0E0LR31, A0A0E0LRL8, A0A0E0M667, A0A0E0M7Z8, A0A0E0MDF7 -> NADPH-dependent FMN reductase-like, and Detoxification of arsenic-containing substance
A0A0E0JTQ5, A0A0E0KJ06, A0A0E0LR31, A0A0E0M667, A0A0E0MDF7 -> Flavodoxin-like fold, and Detoxification of arsenic-containing substance
A0A0E0JKZ5, A0A0E0JQI4, A0A0E0JTI3, A0A0E0JTS6, A0A0E0JVA5, A0A0E0K3V2, A0A0E0K7F2, A0A0E0KAD7, A0A0E0KE88, A0A0E0KFT9, A0A0E0KHZ1, A0A0E0KLX4, A0A0E0KMT6, A0A0E0KNJ1, A0A0E0KQV4, A0A0E0KUK1, A0A0E0KUZ5, A0A0E0KZS4, A0A0E0L216, A0A0E0L253, A0A0E0L5B5, A0A0E0LC83, A0A0E0LHJ1, A0A0E0LNR5, A0A0E0M047, A0A0E0M069, A0A0E0MD95, A0A0E0MD96, A0A0E0MDC2, A0A0E0MEL9, A0A0E0MIZ6, A0A0E0MKB0, A0A0E0MPR5, A0A0E0MPS7 -> Mixed, incl. Nicotinamide nucleotide biosynthetic process, and SNARE associated Golgi protein
A0A0E0JKZ5, A0A0E0JQI4, A0A0E0JTI3, A0A0E0JTS6, A0A0E0JVA5, A0A0E0K3V2, A0A0E0K7F2, A0A0E0KAD7, A0A0E0KFT9, A0A0E0KMT6, A0A0E0KNJ1, A0A0E0KQV4, A0A0E0KZS4, A0A0E0L216, A0A0E0L5B5, A0A0E0LC83, A0A0E0LHJ1, A0A0E0M047, A0A0E0M069, A0A0E0MD95, A0A0E0MD96, A0A0E0MDC2, A0A0E0MEL9, A0A0E0MIZ6, A0A0E0MKB0 -> Mixed, incl. Nicotinamide nucleotide biosynthetic process, and Alanine transport
A0A0E0JKZ5, A0A0E0JQI4, A0A0E0JTI3, A0A0E0JTS6, A0A0E0JVA5, A0A0E0KAD7, A0A0E0KFT9, A0A0E0KMT6, A0A0E0KNJ1, A0A0E0KQV4, A0A0E0KZS4, A0A0E0L216, A0A0E0LHJ1, A0A0E0M047, A0A0E0M069, A0A0E0MD95, A0A0E0MDC2, A0A0E0MEL9, A0A0E0MIZ6, A0A0E0MKB0 -> Mixed, incl. Nicotinamide nucleotide biosynthetic process, and Alanine transport
A0A0E0JQI4, A0A0E0JTS6, A0A0E0KNJ1, A0A0E0L216, A0A0E0LHJ1, A0A0E0M047, A0A0E0M069, A0A0E0MDC2, A0A0E0MEL9, A0A0E0MKB0 -> ATP-NAD kinase, PpnK-type, C-terminal, and Sir2 family
A0A0E0JTS6, A0A0E0KNJ1, A0A0E0LHJ1, A0A0E0MDC2, A0A0E0MKB0 -> Sir2 family, and NAD kinase
A0A0E0JVA5, A0A0E0KAD7, A0A0E0KMT6, A0A0E0KZS4, A0A0E0MD95, A0A0E0MIZ6 -> Mixed, incl. Conserved hypothetical protein CHP01589, plant, and Nodulin-related protein 1/2
A0A0E0JLX7, A0A0E0JQ21, A0A0E0KNX5, A0A0E0LQ78, A0A0E0MHD1 -> Mixed, incl. EGF-type aspartate/asparagine hydroxylation site, and Protein kinase
A0A0E0KLX4, A0A0E0KUZ5, A0A0E0L253, A0A0E0MPR5, A0A0E0MPS7 -> Mixed, incl. Nicotinate transport, and Amino acid homeostasis
A0A0E0JID6, A0A0E0JIR9, A0A0E0JV75, A0A0E0K1G9, A0A0E0KLM2, A0A0E0KLX8, A0A0E0KR91, A0A0E0KR92, A0A0E0L107, A0A0E0L901, A0A0E0L948, A0A0E0LHT0, A0A0E0LRU1, A0A0E0LSS7, A0A0E0LZ72, A0A0E0M3T8, A0A0E0MNM1 -> Coenzyme A biosynthetic process, and tRNA uridine(34) hydroxylase
A0A0E0JID6, A0A0E0JIR9, A0A0E0JV75, A0A0E0K1G9, A0A0E0KLM2, A0A0E0L901, A0A0E0L948, A0A0E0LHT0, A0A0E0LRU1, A0A0E0LSS7, A0A0E0M3T8 -> Coenzyme A biosynthetic process
A0A0E0K1G9, A0A0E0KLM2, A0A0E0L948, A0A0E0LRU1, A0A0E0M3T8 -> Fumble , and CoaB-like superfamily
A0A0E0JIQ7, A0A0E0JJ06, A0A0E0JLH6, A0A0E0JND1, A0A0E0JR48, A0A0E0JSU7, A0A0E0JUG3, A0A0E0JUP8, A0A0E0JVF2, A0A0E0JWI1, A0A0E0K0K4, A0A0E0K566, A0A0E0K6K8, A0A0E0K7B9, A0A0E0KAG8, A0A0E0KDI7, A0A0E0KET5, A0A0E0KI68, A0A0E0KIQ0, A0A0E0KIQ4, A0A0E0KJ81, A0A0E0KMN0, A0A0E0KND2, A0A0E0KQ53, A0A0E0KQ80, A0A0E0KUI0, A0A0E0KVH1, A0A0E0KYE4, A0A0E0L0M8, A0A0E0L252, A0A0E0L4Z1, A0A0E0L671, A0A0E0L7D6, A0A0E0L869, A0A0E0L8X0, A0A0E0L9M8, A0A0E0LBI3, A0A0E0LDX0, A0A0E0LEM2, A0A0E0LFM7, A0A0E0LFU7, A0A0E0LIW0, A0A0E0LJN4, A0A0E0LND1, A0A0E0LNL5, A0A0E0LPF1, A0A0E0LS35, A0A0E0LTJ5, A0A0E0LU23, A0A0E0LVV4, A0A0E0LWZ8, A0A0E0LZH2, A0A0E0M291, A0A0E0M659, A0A0E0M7Y8, A0A0E0ME49, A0A0E0MP25 -> Starch biosynthetic process, and Sucrose metabolic process
A0A0E0JIQ7, A0A0E0JLH6, A0A0E0JND1, A0A0E0JR48, A0A0E0JUP8, A0A0E0JWI1, A0A0E0K0K4, A0A0E0K566, A0A0E0K6K8, A0A0E0KAG8, A0A0E0KI68, A0A0E0KIQ0, A0A0E0KJ81, A0A0E0KMN0, A0A0E0KND2, A0A0E0KQ53, A0A0E0KQ80, A0A0E0KUI0, A0A0E0KVH1, A0A0E0L0M8, A0A0E0L252, A0A0E0L4Z1, A0A0E0L671, A0A0E0L7D6, A0A0E0L869, A0A0E0L9M8, A0A0E0LBI3, A0A0E0LDX0, A0A0E0LFM7, A0A0E0LFU7, A0A0E0LIW0, A0A0E0LJN4, A0A0E0LND1, A0A0E0LNL5, A0A0E0LPF1, A0A0E0LS35, A0A0E0LU23, A0A0E0LVV4, A0A0E0LWZ8, A0A0E0LZH2, A0A0E0M291, A0A0E0M659, A0A0E0M7Y8, A0A0E0MP25 -> Starch biosynthetic process, and Glycosyl transferases group 1
A0A0E0JIQ7, A0A0E0JLH6, A0A0E0JND1, A0A0E0JR48, A0A0E0JUP8, A0A0E0JWI1, A0A0E0K0K4, A0A0E0K566, A0A0E0KI68, A0A0E0KIQ0, A0A0E0KJ81, A0A0E0KND2, A0A0E0KQ53, A0A0E0KQ80, A0A0E0KVH1, A0A0E0L252, A0A0E0L4Z1, A0A0E0L671, A0A0E0L7D6, A0A0E0L869, A0A0E0L9M8, A0A0E0LBI3, A0A0E0LDX0, A0A0E0LFM7, A0A0E0LFU7, A0A0E0LIW0, A0A0E0LJN4, A0A0E0LND1, A0A0E0LNL5, A0A0E0LPF1, A0A0E0LS35, A0A0E0LU23, A0A0E0LWZ8, A0A0E0LZH2, A0A0E0M291, A0A0E0M659, A0A0E0M7Y8 -> Starch biosynthetic process, and Sucrose synthase
A0A0E0JR48, A0A0E0JUP8, A0A0E0K0K4, A0A0E0K566, A0A0E0KI68, A0A0E0KJ81, A0A0E0KQ53, A0A0E0KQ80, A0A0E0KVH1, A0A0E0L252, A0A0E0L4Z1, A0A0E0L671, A0A0E0LBI3, A0A0E0LFM7, A0A0E0LFU7, A0A0E0LNL5, A0A0E0LPF1, A0A0E0LS35, A0A0E0LU23, A0A0E0LWZ8, A0A0E0M291, A0A0E0M659, A0A0E0M7Y8 -> Glycogen synthesis, and Starch synthase activity
A0A0E0JR48, A0A0E0JUP8, A0A0E0K0K4, A0A0E0KI68, A0A0E0KJ81, A0A0E0KQ53, A0A0E0L252, A0A0E0L671, A0A0E0LBI3, A0A0E0LFM7, A0A0E0LFU7, A0A0E0LNL5, A0A0E0LPF1, A0A0E0LS35, A0A0E0LWZ8, A0A0E0M291, A0A0E0M659 -> Glycogen synthesis, and Maltose catabolic process
A0A0E0L252, A0A0E0LBI3, A0A0E0LFU7, A0A0E0LNL5, A0A0E0LS35, A0A0E0LWZ8 -> Glycoside hydrolase, family 13, N-terminal, and Maltose catabolic process
A0A0E0JR48, A0A0E0JUP8, A0A0E0KI68, A0A0E0KJ81, A0A0E0LPF1, A0A0E0M659 -> Phosphoglucomutase, and Carbohydrate phosphorylase
A0A0E0KND2, A0A0E0L7D6, A0A0E0LDX0, A0A0E0LIW0, A0A0E0LJN4, A0A0E0LZH2 -> ADP-glucose-starch glucosyltransferase activity, and Glucose-1-phosphate adenylyltransferase
A0A0E0JSU7, A0A0E0JUG3, A0A0E0JVF2, A0A0E0K7B9, A0A0E0KDI7, A0A0E0KET5, A0A0E0KIQ4, A0A0E0KYE4, A0A0E0L8X0, A0A0E0LEM2, A0A0E0LTJ5 -> Sucrose synthase, and Sucrose-phosphate phosphatase activity
A0A0E0JSU7, A0A0E0JVF2, A0A0E0KDI7, A0A0E0KET5, A0A0E0KYE4, A0A0E0LTJ5 -> Sucrose phosphatase-like domain, and Sucrose synthase, plant/cyanobacteria
A0A0E0JNK4, A0A0E0K379, A0A0E0K5C4, A0A0E0K644, A0A0E0KAR2, A0A0E0KEG3, MLO-5, A0A0E0KTN7, A0A0E0L4P0, A0A0E0L4P9, A0A0E0L6S4, MLO-10, A0A0E0LKQ6, A0A0E0LNN0, A0A0E0LUX9, A0A0E0LV13, A0A0E0LVE1, A0A0E0M0I3, A0A0E0M0M5, A0A0E0M0X0, A0A0E0M1G4, A0A0E0M208, A0A0E0M9V2, A0A0E0MAJ0 -> Trehalose-phosphatase, and Digestion of dietary carbohydrate
A0A0E0JNK4, A0A0E0K379, A0A0E0K5C4, A0A0E0K644, A0A0E0KAR2, A0A0E0KEG3, A0A0E0KTN7, A0A0E0L4P0, A0A0E0L4P9, A0A0E0LKQ6, A0A0E0LNN0, A0A0E0LUX9, A0A0E0LV13, A0A0E0LVE1, A0A0E0M0I3, A0A0E0M0M5, A0A0E0M0X0, A0A0E0M1G4, A0A0E0M9V2 -> Trehalose-phosphatase
